Phenylalanine, tyrosine and tryptophan biosynthesis in Jutongia huaianensis
Subsystem of 2763668.3 (emmamglass/ProbioticsAndWomensHealth), a genome-scale metabolic model of Jutongia huaianensis. It holds 19 reactions and 26 genes.
The model file names no subsystems; reactions are grouped by the subsystem or pathway that their identifiers have in BiGG, VMH, KEGG or MetaCyc, so a group may be only a fragment of its pathway.
Gene identifiers with a prefix, such as puv:PUV_21100, appear to be sequence matches in KEGG and can belong to other species.

reaction | equation | compartment | EC | gene rule | PMID
rxn27110_c: Shikimate 5-Dehydrogenase | Shikimate + NADP ⇌ NADPH + H+ + 3-Dehydroshikimate | cytosol | 1.1.1.25, 1.1.1.282 | puv:PUV_21100 or aarg:Aargi30884_05940 | -
rxn30580_c: 3-DEHYDROQUINATE-DEHYDRATASE-RXN | 5-Dehydroquinate ⇌ 3-Dehydroshikimate + H2O | cytosol | 4.2.1.10 | puv:PUV_21100 or rum:CK1_34280 | -
rxn38710_c: ATP:shikimate 3-phosphotransferase | ATP + Shikimate ⇌ 3-phosphoshikimate + ADP + H+ | cytosol | 2.7.1.71 | tbi:Tbis_2209 or pxv:FXF36_05805 or acac:EYQ97_09705 | -
rxn33166_c: 3-Phosphoshikimate 1-Carboxyvinyltransferase | Phosphoenolpyruvate + 3-phosphoshikimate → Phosphate + 5-O--1-Carboxyvinyl-3-phosphoshikimate | cytosol | 2.5.1.19 | rho:RHOM_06195 | -
rxn32460_c: Chorismate Synthase | 5-O--1-Carboxyvinyl-3-phosphoshikimate → Phosphate + Chorismate | cytosol | 4.2.3.5 | rix:RO1_05150 | -
rxn38043_c: ANS | Chorismate + L-Glutamine → Anthranilate + Pyruvate + L-Glutamate + H+ | cytosol | 4.1.3.27 | dai:Desaci_0847 or coo:CCU_19220 | -
rxn38274_c: ANPRT | Anthranilate + PRPP → PPi + H+ + N-5-phosphoribosyl-anthranilate | cytosol | 2.4.2.18 | eel:EUBELI_01277 or daa:AKL17_1428 | -
rxn28082_c: Pra Isomerase | N-5-phosphoribosyl-anthranilate ⇌ 1-(2-carboxyphenylamino)-1-deoxyribulose 5-phosphate | cytosol | 5.3.1.24 | era:ERE_04710 | -
rxn33706_c: 1-(2-Carboxyphenylamino)-1-deoxy-D-ribulose-5-phosphate | 1-(2-carboxyphenylamino)-1-deoxyribulose 5-phosphate + H+ → H2O + CO2 + Indoleglycerol phosphate | cytosol | 4.1.1.48 | ruj:E5Z56_04155 | -
rxn33281_c: (1S,2R)-1-C-(Indol-3-Yl)Glycerol 3-Phosphate D-Glyceraldehyde-3-Phosphate-Lyase | Indoleglycerol phosphate ⇌ indol + Glyceraldehyde3-phosphate | cytosol | 4.1.2.8, 4.2.1.20 | ebm:SG0102_21060 or dai:Desaci_0853 or rix:RO1_08030 | -
rxn30979_c: L-Serine hydro-lyase (adding indoleglycerol-phosphate) | L-Serine + indol → L-Tryptophan + H2O | cytosol | 4.2.1.122, 4.2.1.20 | ebm:SG0102_21060 or dai:Desaci_0853 or rix:RO1_08030 | -
rxn32242_c: Chorismate Pyruvate-Lyase (Amino-Accepting; Anthranilate-Forming) | NH3 + Chorismate → H2O + Pyruvate + H+ + Anthranilate | cytosol | 4.1.3.27 | dai:Desaci_0847 or coo:CCU_19220 | -
rxn33299_c: Chorismate Mutase | Chorismate → Prephenate | cytosol | 5.4.99.5 | anr:Ana3638_20085 | -
rxn33078_c: Prephenate Dehydrogenase | Prephenate + NAD → p-hydroxyphenylpyruvate + NADH + CO2 | cytosol | 1.3.1.12 | anr:Ana3638_14370 | -
rxn33346_c: Prephenate Dehydratase | H+ + Prephenate → H2O + CO2 + Phenylpyruvate | cytosol | 4.2.1.51, 4.2.1.91 | amim:MIM_c06300 or anr:Ana3638_20085 or ddn:DND132_2219 or bcen:DM39_3380 or pba:PSEBR_a2756 | -
rxn37694_c: L-arogenate:2-oxoglutarate aminotransferase | Oxaloacetate + Pretyrosine ⇌ L-Aspartate + Prephenate | cytosol | 2.6.1.57, 2.6.1.78 | mdv:C5Q96_00430 | -
rxn19253_c: L-Arogenate hydro-lyase (decarboxylating) | Pretyrosine + H+ → H2O + CO2 + L-Phenylalanine | cytosol | 4.2.1.51, 4.2.1.91 | amim:MIM_c06300 or anr:Ana3638_20085 or ddn:DND132_2219 or bcen:DM39_3380 or pba:PSEBR_a2756 | -
rxn38069_c: Dahpsyn-Rxn.N | H2O + Phosphoenolpyruvate + D-Erythrose4-phosphate → Phosphate + DAHP | cytosol | 2.5.1.54, 4.1.2.15 | anr:Ana3638_17875 | -
rxn32559_c: 3-Dehydroquinate-Synthase-Rxn.D | DAHP → Phosphate + 5-Dehydroquinate | cytosol | 4.2.3.4 | ere:EUBREC_1492 | -